Molybdopterin biosynthesis in Aspergillus coremiiformis

Class: Cofactor biosynthesis. Proteins placed by automatic annotation (unreviewed entries).

Member: molybdopterin synthase (EC 2.8.1.12). Genes: cnxH (BDV28DRAFT_155639, A0A5N6ZBY8)
  2 [molybdopterin-synthase sulfur-carrier protein]-C-terminal-Gly-aminoethanethioate + cyclic pyranopterin phosphate + H2O = molybdopterin + 2 [molybdopterin-synthase sulfur-carrier protein]-C-terminal Gly-Gly + 2 H(+) [RHEA:26333]
Member: molybdopterin molybdotransferase (EC 2.10.1.1); molybdopterin adenylyltransferase (EC 2.7.7.75). Genes: BDV28DRAFT_90746 (A0A5N6ZBD0)
  adenylyl-molybdopterin + molybdate = Mo-molybdopterin + AMP + H(+) [RHEA:35047]
  molybdopterin + ATP + H(+) = adenylyl-molybdopterin + diphosphate [RHEA:31331]
Member: molybdopterin-synthase adenylyltransferase (EC 2.7.7.80); molybdopterin synthase sulfurtransferase (EC 2.8.1.11). Genes: uba4 (BDV28DRAFT_30147, A0A5N6Z291)
  [molybdopterin-synthase sulfur-carrier protein]-C-terminal Gly-Gly + ATP + H(+) = [molybdopterin-synthase sulfur-carrier protein]-C-terminal Gly-Gly-AMP + diphosphate [RHEA:43616]
  [molybdopterin-synthase sulfur-carrier protein]-C-terminal Gly-Gly-AMP + S-sulfanyl-L-cysteinyl-[cysteine desulfurase] + AH2 = [molybdopterin-synthase sulfur-carrier protein]-C-terminal-Gly-aminoethanethioate + L-cysteinyl-[cysteine desulfurase] + A + AMP + 2 H(+) [RHEA:48612]
Member: cyclic pyranopterin monophosphate synthase (EC 4.6.1.17); GTP 3',8-cyclase (EC 4.1.99.22). Genes: BDV28DRAFT_163235 (A0A5N6ZCI5)
  (8S)-3',8-cyclo-7,8-dihydroguanosine 5'-triphosphate = cyclic pyranopterin phosphate + diphosphate [RHEA:49580]
  GTP + AH2 + S-adenosyl-L-methionine = (8S)-3',8-cyclo-7,8-dihydroguanosine 5'-triphosphate + 5'-deoxyadenosine + L-methionine + A + H(+) [RHEA:49576]
Other members. Genes: cnxG (BDV28DRAFT_99345, A0A5N6Z8X1)
